Path2Models BMID000000141588: Inositol phosphate metabolism
Organism: Meyerozyma guilliermondii (strain ATCC 6260 / CBS 566 / DSM 6381 / JCM 1539 / NBRC 10279 / NRRL Y-324)
13 reactions and 11 genes.
The model assigns no subsystems; reactions are grouped by the KEGG pathway of their KEGG reaction, so a group may be only a fragment of its pathway. Arrows are two-way because the pipeline did not curate directions.

reaction | equation | compartment | EC | gene rule | PMID
D-glyceraldehyde-3-phosphate aldose-ketose-isomerase | glycerone phosphate <-> D-glyceraldehyde 3-phosphate | intracellular | 5.3.1.1 | TPI1 | -
1D-myo-inositol-3-phosphate lyase (isomerizing) | beta-D-glucose 6-phosphate(2-) <-> 1D-myo-inositol 3-phosphate(2-) | intracellular | 5.5.1.4 | INO1 | -
ATP:1-phosphatidyl-1D-myo-inositol-4-phosphate 5-phosphotransferase | H(+) + 1-phosphatidyl-1D-myo-inositol 3,4-bisphosphate + ADP <-> 1-phosphatidyl-1D-myo-inositol 4-phosphate + ATP | intracellular | 2.7.1.154, 2.7.1.68 | MSS4 | -
ATP:1-Phosphatidyl-1D-myo-inositol 4-phosphotransferase | H(+) + 1-phosphatidyl-1D-myo-inositol 4-phosphate + ADP <-> ATP + a 1-phosphatidyl-1D-myo-inositol | intracellular | 2.7.1.67 | PIKA or STT4 | -
ATP:1-phosphatidyl-1D-myo-inositol 3-phosphotransferase | H(+) + 1-phosphatidyl-1D-myo-inositol 5-phosphate(3-) + ADP <-> ATP + a 1-phosphatidyl-1D-myo-inositol | intracellular | 2.7.1.137 | VPS34 | -
1-Phosphatidyl-D-myo-inositol inositolphosphohydrolase | H2O + a 1-phosphatidyl-1D-myo-inositol <-> 1,2-diacyl-sn-glycerol + 1D-myo-inositol 1-phosphate(2-) | intracellular | 3.1.4.3, 4.6.1.13 | PLC2 | -
1-Phosphatidyl-1D-myo-inositol-4,5-bisphosphate inositoltrisphosphohydrolase | H2O + 1-phosphatidyl-1D-myo-inositol 3,4-bisphosphate <-> H(+) + 1D-myo-inositol 1,4,5-trisphosphate + 1,2-diacyl-sn-glycerol | intracellular | 3.1.4.11 | PLC1 | -
CDP-diacylglycerol:myo-inositol 3-phosphatidyltransferase | H(+) + CMP + a 1-phosphatidyl-1D-myo-inositol <-> myo-inositol + a CDP-diacylglycerol | intracellular | 2.7.8.11 | PGUG_04166 | -
1-Phosphatidyl-1D-myo-inositol 3-phosphate 3-phosphohydrolase | H2O + 1-phosphatidyl-1D-myo-inositol 5-phosphate(3-) <-> a 1-phosphatidyl-1D-myo-inositol + phosphate | intracellular | 3.1.3.-, 3.1.3.64 | VPS34 | -
Phosphatidyl-myo-inositol-4,5-bisphosphate 4-phosphohydrolase | H2O + 1-phosphatidyl-1D-myo-inositol 3,4-bisphosphate <-> 1-phosphatidyl-1D-myo-inositol 4-phosphate + phosphate | intracellular | 3.1.3.36, 3.1.3.64 | MSS4 | -
ATP:1-phosphatidyl-1D-myo-inositol-3-phosphate 5-phosphotransferase | H(+) + ADP + 1-phosphatidyl-1D-myo-inositol 3,5-bisphosphate <-> ATP + 1-phosphatidyl-1D-myo-inositol 5-phosphate(3-) | intracellular | 2.7.1.150 | FAB1 | -
3-Oxopropanoate:NAD+ oxidoreductase (decarboxylating, CoA-acetylating) | CoA + 3-oxopropanoate + NAD(+) <-> NADH(2-) + CO(2) + acetyl-CoA(4-) | intracellular | 1.2.1.-, 1.2.1.18, 1.2.1.27 | ALD6 | -
3-Oxopropanoate:NADP+ oxidoreductase (decarboxylating, CoA-acetylating) | CO(2) + acetyl-CoA(4-) + NADPH <-> CoA + 3-oxopropanoate + NADP(+) | intracellular | 1.2.1.-, 1.2.1.18 | ALD6 | -